# Mitophagy - yeast - Moniliophthora perniciosa
KEGG pathway mpr04139
Organism: Moniliophthora perniciosa (Eukaryotes > Fungi > Basidiomycetes > Agaricomycetes)
Derived from the reference map by orthology, which does not show that the pathway is active here.
Class: Cellular Processes > Transport and catabolism

Genes
MPER_04543: hypothetical protein [K03097; EC 2.7.11.1]
MPER_05636: hypothetical protein [K17765]
MPER_05226: hypothetical protein [K08341]
MPER_06555: hypothetical protein [K08269; EC 2.7.11.1]
MPER_09693: hypothetical protein [K19708; EC 3.1.3.16, 3.1.3.43]
MPER_07935: hypothetical protein [K02332; EC 2.7.7.7]
MPER_09001: hypothetical protein [K17800]
